Organism: Ignavibacteriales bacterium, genome GCA_015709675.1 (Other_Bacteria); 17 of 23 orthologous groups of one pathway present.

- AroGA, 3-deoxy-D-arabino-heptulosonate 7-phosphate (DAHP) synthase (COG2876; EC 2.5.1.54): HRU80_06805 (QOJ28600.1, 337 aa), HRU80_07435 (QOJ28721.1, 344 aa)
  D-erythrose 4-phosphate + phosphoenolpyruvate + H2O = 7-phospho-2-dehydro-3-deoxy-D-arabino-heptonate + phosphate
- AroB, 3-dehydroquinate synthetase (COG0337; EC 4.2.3.4): HRU80_12910 (QOJ29722.1, 363 aa)
  7-phospho-2-dehydro-3-deoxy-D-arabino-heptonate = 3-dehydroquinate + phosphate
- AroQ, 3-dehydroquinate dehydratase (COG0757; EC 4.2.1.10): HRU80_10425 (QOJ29277.1, 148 aa)
  3-dehydroquinate = 3-dehydroshikimate + H2O
- AroE, Shikimate 5-dehydrogenase (COG0169; EC 1.1.1.25): HRU80_12545 (QOJ29658.1, 290 aa)
  shikimate + NADP(+) = 3-dehydroshikimate + NADPH + H(+)
- AroK, Shikimate kinase (COG0703; EC 2.7.1.71): HRU80_12915 (QOJ29723.1, 180 aa)
  shikimate + ATP = 3-phosphoshikimate + ADP + H(+)
- AroA, 5-enolpyruvylshikimate-3-phosphate synthase (COG0128; EC 2.5.1.19): HRU80_11795 (QOJ29519.1, 427 aa)
  3-phosphoshikimate + phosphoenolpyruvate = 5-O-(1-carboxyvinyl)-3-phosphoshikimate + phosphate
- AroC, Chorismate synthase (COG0082; EC 4.2.3.5): HRU80_08630 (QOJ28941.1, 399 aa)
  5-O-(1-carboxyvinyl)-3-phosphoshikimate = chorismate + phosphate
- PheA, Chorismate mutase (COG1605; EC 5.4.99.5): HRU80_08450 (QOJ28910.1, 459 aa)
  chorismate = prephenate
- PheA2, Prephenate dehydratase (COG0077; EC 4.2.1.51): HRU80_08435 (QOJ28907.1, 274 aa)
  prephenate + H(+) = 3-phenylpyruvate + CO2 + H2O
- TyrA, Prephenate dehydrogenase (COG0287; EC 1.3.1.12): HRU80_03190 (QOJ30439.1, 234 aa)
  prephenate + NAD(+) = 3-(4-hydroxyphenyl)pyruvate + CO2 + NADH
- TrpE, Anthranilate/para-aminobenzoate synthases component I (COG0147): HRU80_07460 (QOJ28726.1, 496 aa), HRU80_08730 (QOJ28959.1, 616 aa)
- PabA, Anthranilate/para-aminobenzoate synthase component II (glutamine amidotransferase) (COG0512): HRU80_07455 (QOJ28725.1, 188 aa)
- TrpD, Anthranilate phosphoribosyltransferase glycosyltransferase domain (COG0547; EC 2.4.2.18): HRU80_07450 (QOJ28724.1, 340 aa)
  N-(5-phospho-beta-D-ribosyl)anthranilate + diphosphate = 5-phospho-alpha-D-ribose 1-diphosphate + anthranilate
- TrpF, Phosphoribosylanthranilate isomerase (COG0135; EC 5.3.1.24): HRU80_02100 (QOJ27721.1, 221 aa), HRU80_07440 (QOJ28722.1, 205 aa)
  N-(5-phospho-beta-D-ribosyl)anthranilate = 1-(2-carboxyphenylamino)-1-deoxy-D-ribulose 5-phosphate
- TrpC, Indole-3-glycerol phosphate synthase (COG0134; EC 4.1.1.48): HRU80_07445 (QOJ28723.1, 264 aa)
  1-(2-carboxyphenylamino)-1-deoxy-D-ribulose 5-phosphate + H(+) = (1S,2R)-1-C-(indol-3-yl)glycerol 3-phosphate + CO2 + H2O
- TrpA, Tryptophan synthase alpha chain (COG0159; EC 4.2.1.20): HRU80_07425 (QOJ28719.1, 262 aa)
  (1S,2R)-1-C-(indol-3-yl)glycerol 3-phosphate + L-serine = D-glyceraldehyde 3-phosphate + L-tryptophan + H2O
- TrpB, Tryptophan synthase beta chain (COG0133; EC 4.2.1.20): HRU80_07430 (QOJ28720.1, 401 aa)
  (1S,2R)-1-C-(indol-3-yl)glycerol 3-phosphate + L-serine = D-glyceraldehyde 3-phosphate + L-tryptophan + H2O
Not found in this genome: AroG1 (COG0722), AroG2 (COG3200), AroD (COG0710), AroK2 (COG1685), AroH (COG4401), TrpB2 (COG1350)

Pathway or system: Aromatic amino acid biosynthesis.
